Virion - Adenovirus - Apodemus sylvaticus (European woodmouse)
KEGG pathway asyl03267
Organism: Apodemus sylvaticus (European woodmouse) (Eukaryotes > Animals > Mammals > Rodents)
Derived from the reference map by orthology, which does not show that the pathway is active here.
Class: Genetic Information Processing > Information processing in viruses

Genes
- 127669189: membrane cofactor protein-like [K04007]
- Cd46 (127697539): (RefSeq) membrane cofactor protein isoform X1 [K04007]
- Cd80 (127665819): CD80 antigen [K05412]
- Cd86 (127665609): (RefSeq) T-lymphocyte activation antigen CD86 isoform X1 [K05413]
- Cxadr (127665849): coxsackievirus and adenovirus receptor [K06788]
